A KEGG organism pathway
Organism: Pestalotiopsis fici (Eukaryotes > Fungi > Ascomycetes > Sordariomycetes)
Projected from a reference pathway through KEGG orthologs, so not all of it need apply to this organism.

Reaction sequence 1
1. Acetyl-[acyl-carrier protein] + Malonyl-[acyl-carrier protein] => Acetoacetyl-[acp]. Acetyl-[acyl-carrier protein] + Malonyl-[acyl-carrier protein] <=> Acetoacetyl-[acp] + CO2 + Acyl-carrier protein (R04355, EC 2.3.1.179, 2.3.1.86). Catalysed by fatty acid synthase subunit alpha, fungi type: PFICI_02560, PFICI_04684, PFICI_09706; 3-oxoacyl-[acyl-carrier-protein] synthase II: PFICI_08143.
2. Acetoacetyl-[acp] <=> (3R)-3-Hydroxybutanoyl-[acyl-carrier protein]. (3R)-3-Hydroxybutanoyl-[acyl-carrier protein] + NADP+ <=> Acetoacetyl-[acp] + NADPH + H+ (R04533, EC 1.1.1.100, 2.3.1.86). Catalysed by 3-oxoacyl-[acyl-carrier protein] reductase: PFICI_02547, PFICI_06380, PFICI_07103, PFICI_14278, PFICI_15307; fatty acid synthase subunit alpha, fungi type: PFICI_02560, PFICI_04684, PFICI_09706.
3. (3R)-3-Hydroxybutanoyl-[acyl-carrier protein] <=> But-2-enoyl-[acyl-carrier protein]. (3R)-3-Hydroxybutanoyl-[acyl-carrier protein] <=> But-2-enoyl-[acyl-carrier protein] + H2O (R04428, EC 2.3.1.86). Catalysed by fatty acid synthase subunit beta, fungi type: PFICI_02555, PFICI_04683, PFICI_09703.
4. But-2-enoyl-[acyl-carrier protein] <=> Butyryl-[acp]. Butyryl-[acp] + NADP+ <=> But-2-enoyl-[acyl-carrier protein] + NADPH + H+ (R04430, EC 2.3.1.86, 1.3.1.-). Catalysed by fatty acid synthase subunit beta, fungi type: PFICI_02555, PFICI_04683, PFICI_09703; mitochondrial enoyl-[acyl-carrier protein] reductase / trans-2-enoyl-CoA reductase: PFICI_03016.
5. Butyryl-[acp] + Malonyl-[acyl-carrier protein] => 3-Oxohexanoyl-[acp]. Butyryl-[acp] + Malonyl-[acyl-carrier protein] <=> 3-Oxohexanoyl-[acp] + CO2 + Acyl-carrier protein (R04952, EC 2.3.1.179, 2.3.1.86). Catalysed by fatty acid synthase subunit alpha, fungi type: PFICI_02560, PFICI_04684, PFICI_09706; 3-oxoacyl-[acyl-carrier-protein] synthase II: PFICI_08143.
6. 3-Oxohexanoyl-[acp] <=> (3R)-3-Hydroxyhexanoyl-[acyl-carrier protein]. (3R)-3-Hydroxyhexanoyl-[acyl-carrier protein] + NADP+ <=> 3-Oxohexanoyl-[acp] + NADPH + H+ (R04953, EC 1.1.1.100, 2.3.1.86). Catalysed by 3-oxoacyl-[acyl-carrier protein] reductase: PFICI_02547, PFICI_06380, PFICI_07103, PFICI_14278, PFICI_15307; fatty acid synthase subunit alpha, fungi type: PFICI_02560, PFICI_04684, PFICI_09706.
7. (3R)-3-Hydroxyhexanoyl-[acyl-carrier protein] <=> trans-Hex-2-enoyl-[acp]. (3R)-3-Hydroxyhexanoyl-[acyl-carrier protein] <=> trans-Hex-2-enoyl-[acp] + H2O (R04954, EC 2.3.1.86). Catalysed by fatty acid synthase subunit beta, fungi type: PFICI_02555, PFICI_04683, PFICI_09703.
8. trans-Hex-2-enoyl-[acp] <=> Hexanoyl-[acp]. Hexanoyl-[acp] + NADP+ <=> trans-Hex-2-enoyl-[acp] + NADPH + H+ (R04956, EC 2.3.1.86, 1.3.1.-). Catalysed by fatty acid synthase subunit beta, fungi type: PFICI_02555, PFICI_04683, PFICI_09703; mitochondrial enoyl-[acyl-carrier protein] reductase / trans-2-enoyl-CoA reductase: PFICI_03016.
9. Hexanoyl-[acp] + Malonyl-[acyl-carrier protein] => 3-Oxooctanoyl-[acp]. Hexanoyl-[acp] + Malonyl-[acyl-carrier protein] <=> 3-Oxooctanoyl-[acp] + CO2 + Acyl-carrier protein (R04957, EC 2.3.1.179, 2.3.1.86). Catalysed by fatty acid synthase subunit alpha, fungi type: PFICI_02560, PFICI_04684, PFICI_09706; 3-oxoacyl-[acyl-carrier-protein] synthase II: PFICI_08143.
10. 3-Oxooctanoyl-[acp] <=> (3R)-3-Hydroxyoctanoyl-[acyl-carrier protein]. (3R)-3-Hydroxyoctanoyl-[acyl-carrier protein] + NADP+ <=> 3-Oxooctanoyl-[acp] + NADPH + H+ (R04536, EC 1.1.1.100, 2.3.1.86). Catalysed by 3-oxoacyl-[acyl-carrier protein] reductase: PFICI_02547, PFICI_06380, PFICI_07103, PFICI_14278, PFICI_15307; fatty acid synthase subunit alpha, fungi type: PFICI_02560, PFICI_04684, PFICI_09706.
11. (3R)-3-Hydroxyoctanoyl-[acyl-carrier protein] <=> trans-Oct-2-enoyl-[acp]. (3R)-3-Hydroxyoctanoyl-[acyl-carrier protein] <=> trans-Oct-2-enoyl-[acp] + H2O (R04537, EC 2.3.1.86). Catalysed by fatty acid synthase subunit beta, fungi type: PFICI_02555, PFICI_04683, PFICI_09703.
12. trans-Oct-2-enoyl-[acp] <=> Octanoyl-[acp]. Octanoyl-[acp] + NADP+ <=> trans-Oct-2-enoyl-[acp] + NADPH + H+ (R04959, EC 2.3.1.86, 1.3.1.-). Catalysed by fatty acid synthase subunit beta, fungi type: PFICI_02555, PFICI_04683, PFICI_09703; mitochondrial enoyl-[acyl-carrier protein] reductase / trans-2-enoyl-CoA reductase: PFICI_03016.
13. Octanoyl-[acp] + Malonyl-[acyl-carrier protein] => 3-Oxodecanoyl-[acp]. Octanoyl-[acp] + Malonyl-[acyl-carrier protein] <=> 3-Oxodecanoyl-[acp] + CO2 + Acyl-carrier protein (R04960, EC 2.3.1.179, 2.3.1.86). Catalysed by fatty acid synthase subunit alpha, fungi type: PFICI_02560, PFICI_04684, PFICI_09706; 3-oxoacyl-[acyl-carrier-protein] synthase II: PFICI_08143.
14. 3-Oxodecanoyl-[acp] <=> (3R)-3-Hydroxydecanoyl-[acyl-carrier protein]. (3R)-3-Hydroxydecanoyl-[acyl-carrier protein] + NADP+ <=> 3-Oxodecanoyl-[acp] + NADPH (R04534, EC 1.1.1.100, 2.3.1.86). Catalysed by 3-oxoacyl-[acyl-carrier protein] reductase: PFICI_02547, PFICI_06380, PFICI_07103, PFICI_14278, PFICI_15307; fatty acid synthase subunit alpha, fungi type: PFICI_02560, PFICI_04684, PFICI_09706.
15. (3R)-3-Hydroxydecanoyl-[acyl-carrier protein] <=> trans-Dec-2-enoyl-[acp]. (3R)-3-Hydroxydecanoyl-[acyl-carrier protein] <=> trans-Dec-2-enoyl-[acp] + H2O (R04535, EC 2.3.1.86). Catalysed by fatty acid synthase subunit beta, fungi type: PFICI_02555, PFICI_04683, PFICI_09703.
16. trans-Dec-2-enoyl-[acp] <=> Decanoyl-[acp]. Decanoyl-[acp] + NADP+ <=> trans-Dec-2-enoyl-[acp] + NADPH + H+ (R04962, EC 2.3.1.86, 1.3.1.-). Catalysed by fatty acid synthase subunit beta, fungi type: PFICI_02555, PFICI_04683, PFICI_09703; mitochondrial enoyl-[acyl-carrier protein] reductase / trans-2-enoyl-CoA reductase: PFICI_03016.
17. Decanoyl-[acp] + Malonyl-[acyl-carrier protein] => 3-Oxododecanoyl-[acp]. Decanoyl-[acp] + Malonyl-[acyl-carrier protein] <=> 3-Oxododecanoyl-[acp] + CO2 + Acyl-carrier protein (R04963, EC 2.3.1.179, 2.3.1.86). Catalysed by fatty acid synthase subunit alpha, fungi type: PFICI_02560, PFICI_04684, PFICI_09706; 3-oxoacyl-[acyl-carrier-protein] synthase II: PFICI_08143.
18. 3-Oxododecanoyl-[acp] <=> (3R)-3-Hydroxydodecanoyl-[acyl-carrier protein]. (3R)-3-Hydroxydodecanoyl-[acyl-carrier protein] + NADP+ <=> 3-Oxododecanoyl-[acp] + NADPH + H+ (R04964, EC 1.1.1.100, 2.3.1.86). Catalysed by 3-oxoacyl-[acyl-carrier protein] reductase: PFICI_02547, PFICI_06380, PFICI_07103, PFICI_14278, PFICI_15307; fatty acid synthase subunit alpha, fungi type: PFICI_02560, PFICI_04684, PFICI_09706.
19. (3R)-3-Hydroxydodecanoyl-[acyl-carrier protein] <=> trans-Dodec-2-enoyl-[acp]. (3R)-3-Hydroxydodecanoyl-[acyl-carrier protein] <=> trans-Dodec-2-enoyl-[acp] + H2O (R04965, EC 2.3.1.86). Catalysed by fatty acid synthase subunit beta, fungi type: PFICI_02555, PFICI_04683, PFICI_09703.
20. trans-Dodec-2-enoyl-[acp] <=> Dodecanoyl-[acyl-carrier protein]. Dodecanoyl-[acyl-carrier protein] + NADP+ <=> trans-Dodec-2-enoyl-[acp] + NADPH + H+ (R04725, EC 2.3.1.86, 1.3.1.-). Catalysed by fatty acid synthase subunit beta, fungi type: PFICI_02555, PFICI_04683, PFICI_09703; mitochondrial enoyl-[acyl-carrier protein] reductase / trans-2-enoyl-CoA reductase: PFICI_03016.
21. Dodecanoyl-[acyl-carrier protein] + Malonyl-[acyl-carrier protein] => 3-Oxotetradecanoyl-[acp]. Dodecanoyl-[acyl-carrier protein] + Malonyl-[acyl-carrier protein] <=> 3-Oxotetradecanoyl-[acp] + CO2 + Acyl-carrier protein (R04726, EC 2.3.1.179, 2.3.1.86). Catalysed by fatty acid synthase subunit alpha, fungi type: PFICI_02560, PFICI_04684, PFICI_09706; 3-oxoacyl-[acyl-carrier-protein] synthase II: PFICI_08143.
22. 3-Oxotetradecanoyl-[acp] <=> (3R)-3-Hydroxytetradecanoyl-[acyl-carrier protein]. (3R)-3-Hydroxytetradecanoyl-[acyl-carrier protein] + NADP+ <=> 3-Oxotetradecanoyl-[acp] + NADPH + H+ (R04566, EC 1.1.1.100, 2.3.1.86). Catalysed by 3-oxoacyl-[acyl-carrier protein] reductase: PFICI_02547, PFICI_06380, PFICI_07103, PFICI_14278, PFICI_15307; fatty acid synthase subunit alpha, fungi type: PFICI_02560, PFICI_04684, PFICI_09706.
23. (3R)-3-Hydroxytetradecanoyl-[acyl-carrier protein] <=> trans-Tetradec-2-enoyl-[acp]. (3R)-3-Hydroxytetradecanoyl-[acyl-carrier protein] <=> trans-Tetradec-2-enoyl-[acp] + H2O (R04568, EC 2.3.1.86). Catalysed by fatty acid synthase subunit beta, fungi type: PFICI_02555, PFICI_04683, PFICI_09703.
24. trans-Tetradec-2-enoyl-[acp] <=> Tetradecanoyl-[acp]. Tetradecanoyl-[acp] + NADP+ <=> trans-Tetradec-2-enoyl-[acp] + NADPH + H+ (R04967, EC 2.3.1.86, 1.3.1.-). Catalysed by fatty acid synthase subunit beta, fungi type: PFICI_02555, PFICI_04683, PFICI_09703; mitochondrial enoyl-[acyl-carrier protein] reductase / trans-2-enoyl-CoA reductase: PFICI_03016.
25. Tetradecanoyl-[acp] + Malonyl-[acyl-carrier protein] => 3-Oxohexadecanoyl-[acp]. Tetradecanoyl-[acp] + Malonyl-[acyl-carrier protein] <=> 3-Oxohexadecanoyl-[acp] + CO2 + Acyl-carrier protein (R04968, EC 2.3.1.179, 2.3.1.86). Catalysed by fatty acid synthase subunit alpha, fungi type: PFICI_02560, PFICI_04684, PFICI_09706; 3-oxoacyl-[acyl-carrier-protein] synthase II: PFICI_08143.
26. 3-Oxohexadecanoyl-[acp] <=> (3R)-3-Hydroxypalmitoyl-[acyl-carrier protein]. (3R)-3-Hydroxypalmitoyl-[acyl-carrier protein] + NADP+ <=> 3-Oxohexadecanoyl-[acp] + NADPH + H+ (R04543, EC 1.1.1.100, 2.3.1.86). Catalysed by 3-oxoacyl-[acyl-carrier protein] reductase: PFICI_02547, PFICI_06380, PFICI_07103, PFICI_14278, PFICI_15307; fatty acid synthase subunit alpha, fungi type: PFICI_02560, PFICI_04684, PFICI_09706.
27. (3R)-3-Hydroxypalmitoyl-[acyl-carrier protein] <=> trans-Hexadec-2-enoyl-[acp]. (3R)-3-Hydroxypalmitoyl-[acyl-carrier protein] <=> trans-Hexadec-2-enoyl-[acp] + H2O (R04544, EC 2.3.1.86). Catalysed by fatty acid synthase subunit beta, fungi type: PFICI_02555, PFICI_04683, PFICI_09703.
28. trans-Hexadec-2-enoyl-[acp] <=> Hexadecanoyl-[acp]. Hexadecanoyl-[acp] + NADP+ <=> trans-Hexadec-2-enoyl-[acp] + NADPH + H+ (R04970, EC 2.3.1.86, 1.3.1.-). Catalysed by fatty acid synthase subunit beta, fungi type: PFICI_02555, PFICI_04683, PFICI_09703; mitochondrial enoyl-[acyl-carrier protein] reductase / trans-2-enoyl-CoA reductase: PFICI_03016.

Reaction sequence 2
1. Acetyl-CoA <=> Malonyl-CoA. ATP + Acetyl-CoA + HCO3- <=> ADP + Orthophosphate + Malonyl-CoA (R00742, EC 6.4.1.2). Catalysed by acetyl-CoA carboxylase / biotin carboxylase 1: PFICI_12048.
2. Malonyl-CoA => Malonyl-[acyl-carrier protein]. Malonyl-CoA + Acyl-carrier protein <=> CoA + Malonyl-[acyl-carrier protein] (R01626, EC 2.3.1.39, 2.3.1.86). Catalysed by [acyl-carrier-protein] S-malonyltransferase: PFICI_06638; fatty acid synthase subunit beta, fungi type: PFICI_02555, PFICI_04683, PFICI_09703.
3. From the substrate of step 1: Acetyl-CoA => Acetyl-[acyl-carrier protein]. Acetyl-CoA + Acyl-carrier protein <=> CoA + Acetyl-[acyl-carrier protein] (R01624, EC 2.3.1.86). Catalysed by fatty acid synthase subunit beta, fungi type: PFICI_02555, PFICI_04683, PFICI_09703.
4. Acetyl-[acyl-carrier protein] + Malonyl-[acyl-carrier protein] => Acetoacetyl-[acp]. Reaction R04355 (PFICI_02560, PFICI_04684, PFICI_09706, PFICI_08143), as in step 1 of reaction sequence 1.

Further reactions
  Hexadecanoic acid => Palmitoyl-CoA. ATP + Hexadecanoic acid + CoA <=> AMP + Palmitoyl-CoA + Diphosphate (R01280, EC 6.2.1.3). Catalysed by long-chain-fatty-acid---CoA ligase: PFICI_02776, PFICI_10154, PFICI_11407.
  Acyl-[acyl-carrier protein] + Malonyl-[acyl-carrier protein] => 3-Oxoacyl-[acyl-carrier protein]. Acyl-[acyl-carrier protein] + Malonyl-[acyl-carrier protein] <=> 3-Oxoacyl-[acyl-carrier protein] + CO2 + Acyl-carrier protein (R02768, EC 2.3.1.179). Catalysed by 3-oxoacyl-[acyl-carrier-protein] synthase II: PFICI_08143.
  3-Oxoacyl-[acyl-carrier protein] <=> (3R)-3-Hydroxyacyl-[acyl-carrier protein]. (3R)-3-Hydroxyacyl-[acyl-carrier protein] + NADP+ <=> 3-Oxoacyl-[acyl-carrier protein] + NADPH + H+ (R02767, EC 1.1.1.100). Catalysed by 3-oxoacyl-[acyl-carrier protein] reductase: PFICI_02547, PFICI_06380, PFICI_07103, PFICI_14278, PFICI_15307.
  trans-2,3-Dehydroacyl-[acyl-carrier protein] <=> Acyl-[acyl-carrier protein]. Acyl-[acyl-carrier protein] + NADP+ <=> trans-2,3-Dehydroacyl-[acyl-carrier protein] + NADPH + H+ (R01404, EC 1.3.1.-). Catalysed by fatty acid synthase subunit beta, fungi type: PFICI_02555, PFICI_04683, PFICI_09703; mitochondrial enoyl-[acyl-carrier protein] reductase / trans-2-enoyl-CoA reductase: PFICI_03016.
  Hexadecanoyl-[acp] + Malonyl-[acyl-carrier protein] => 3-Oxostearoyl-[acp]. Hexadecanoyl-[acp] + Malonyl-[acyl-carrier protein] <=> 3-Oxostearoyl-[acp] + Acyl-carrier protein + CO2 (R07762, EC 2.3.1.179). Catalysed by 3-oxoacyl-[acyl-carrier-protein] synthase II: PFICI_08143.
  3-Oxostearoyl-[acp] <=> (3R)-3-Hydroxyoctadecanoyl-[acyl-carrier protein]. 3-Oxostearoyl-[acp] + NADPH + H+ <=> (3R)-3-Hydroxyoctadecanoyl-[acyl-carrier protein] + NADP+ (R07763, EC 1.1.1.100). Catalysed by 3-oxoacyl-[acyl-carrier protein] reductase: PFICI_02547, PFICI_06380, PFICI_07103, PFICI_14278, PFICI_15307.
  Hexadecanoyl-[acp] => Palmitoyl-CoA. Hexadecanoyl-[acp] + CoA <=> Palmitoyl-CoA + Acyl-carrier protein (R10700, EC 2.3.1.86). Catalysed by fatty acid synthase subunit beta, fungi type: PFICI_02555, PFICI_04683, PFICI_09703.
  Long-chain fatty acid => Long-chain acyl-CoA. ATP + Long-chain fatty acid + CoA <=> AMP + Diphosphate + Long-chain acyl-CoA (R00390, EC 6.2.1.3). Catalysed by long-chain-fatty-acid---CoA ligase: PFICI_02776, PFICI_10154, PFICI_11407.
  Malonyl-CoA + Acetyl-CoA => Long-chain acyl-CoA. Acetyl-CoA + n Malonyl-CoA + 2n NADPH + 4n H+ <=> Long-chain acyl-CoA + n CoA + n CO2 + 2n NADP+ + n H2O (R05190, EC 2.3.1.86). Catalysed by fatty acid synthase subunit alpha, fungi type: PFICI_02560, PFICI_04684, PFICI_09706; fatty acid synthase subunit beta, fungi type: PFICI_02555, PFICI_04683, PFICI_09703.
  Malonate => Malonyl-CoA. ATP + Malonate + CoA <=> AMP + Diphosphate + Malonyl-CoA (R12300, EC 6.2.1.76, 6.2.1.-). Catalysed by malonyl-CoA/methylmalonyl-CoA synthetase: PFICI_06234.

Other genes on the map
  PFICI_03904: Acyl carrier protein [K03955]

The pathway described above: Fatty acid biosynthesis - Pestalotiopsis fici
KEGG pathway pfy00061
Class: Metabolism > Lipid metabolism

Modules complete in this genome
  beta-Oxidation, acyl-CoA synthesis (M00086)
  Fatty acid biosynthesis, initiation (M00082)
  Fatty acid biosynthesis, elongation (M00083)
